# Cell cycle organisation > DNA replication > initiation > replicated DNA checkpoint protein (TopBP1)

Organism: Trifolium pratense
Source: MapMan bin assignment (PLAZA 5.0)

Genes assigned to this bin (1):
- TPR.G19766

Identifier: 13.2.2.4
Parent bin: Cell cycle organisation > DNA replication > initiation
